A KEGG organism pathway
Organism: Macaca nemestrina (pig-tailed macaque) (Eukaryotes > Animals > Mammals > Primates)
Derived from the reference map by orthology, which does not show that the pathway is active here.

## Interactions and regulation (reference wiring, genes placed by orthology)
  Key: -> activation, -| inhibition, => induced expression, =| repressed expression, --- binding, -+- dissociation, ..> indirect effect, -/- lost interaction, ... state change.
  GHRH -> GHRHR
  GHRHR -> 105470577 [GNAS]/105470579 [GNAS]
  105470577 [GNAS]/105470579 [GNAS] -> ADCY1 group (ADCY1, ADCY2, ADCY3, ADCY4, ADCY5, ADCY6, ADCY7, ADCY8, ADCY9, ADCY10, 105489643 [ADCY10])
  ADCY1 group -> 3',5'-Cyclic AMP
  3',5'-Cyclic AMP -> PRKACB/PRKACG/PRKACA
  PRKACB/PRKACG/PRKACA -> CREB1 group (CREB1, ATF2, ATF4, CREB3L2, CREB3L1, CREB3, CREB3L3, CREB3L4, CREB5, ATF6B) (phosphorylation)
  PRKACB/PRKACG/PRKACA -> CACNA1S group (CACNA1S, CACNA1C, CACNA1D, CACNA1F) (indirect effect)
  CREB1 group => POU1F1; FOS
  FOS => GH1 group (GH1, 105468986 [GH], 105469367 [GH], 105483028 [GH], 105483030 [GH])
  POU1F1 => GH1 group
  SST -> SSTR1 group (SSTR1, SSTR2, SSTR3, SSTR5)
  SSTR1 group -> GNAI1/GNAI3/GNAI2
  GNAI1/GNAI3/GNAI2 -| ADCY1 group
  GHRL -> GHSR
  GHSR -> GNAQ/GNA11
  GHSR --- MRAP2
  GNAQ/GNA11 -> PLCB3 group (PLCB3, PLCB4, PLCB1, PLCB2)
  PLCB3 group -> Diacylglycerol; D-myo-Inositol 1,4,5-trisphosphate
  Diacylglycerol -> PRKCA/PRKCB/PRKCG
  D-myo-Inositol 1,4,5-trisphosphate -> ITPR1/ITPR2/ITPR3
  Calcium cation -> PRKCA/PRKCB/PRKCG
  PRKCA/PRKCB/PRKCG -> CACNA1S group
  GH1 group -> GHR
  GHR -> JAK2
  JAK2 -> PLCG1/PLCG2; SHC1 group (SHC1, SHC2, SHC3, SHC4); STAT1 group (STAT1, STAT3, STAT5A, STAT5B); IRS1/IRS2/IRS4; PTK2
  PLCG1/PLCG2 -> Diacylglycerol; D-myo-Inositol 1,4,5-trisphosphate
  SHC1 group -> GRB2
  GRB2 -> SOS1/SOS2
  SOS1/SOS2 -> HRAS/KRAS/NRAS
  HRAS/KRAS/NRAS -> RAF1
  RAF1 -> MAP2K1/MAP2K2 (phosphorylation)
  MAP2K1/MAP2K2 -> MAPK1/MAPK3 (phosphorylation)
  MAPK1/MAPK3 => IGF1; JUNB; SOCS1/SOCS2/SOCS3; IGFALS; FOS; IGFBP3
  IRS1/IRS2/IRS4 -> PIK3R1 group (PIK3R1, PIK3R2, PIK3R3, PIK3CB, PIK3CD, PIK3CA)
  PIK3R1 group -> AKT3/AKT1/AKT2
  AKT3/AKT1/AKT2 -| GSK3B
  AKT3/AKT1/AKT2 -> MTOR (indirect effect)
  MTOR => IGF1; JUNB; SOCS1/SOCS2/SOCS3; IGFALS; FOS; IGFBP3
  GSK3B =| IGF1; JUNB; SOCS1/SOCS2/SOCS3; IGFALS; FOS; IGFBP3
  STAT1 group => IGF1; JUNB; SOCS1/SOCS2/SOCS3; IGFALS; FOS; IGFBP3
  PTK2 -> BCAR1; CRK/CRKL
  CRK/CRKL -> MAP3K1
  MAP3K1 -> MAP2K3/MAP2K4/MAP2K6 (phosphorylation)
  MAP2K3/MAP2K4/MAP2K6 -> MAPK10/MAPK9/MAPK8; MAPK14 group (MAPK14, MAPK13, MAPK11, MAPK12) (phosphorylation)
  BCAR1 -> MAP3K1

## Genes
  PIK3CB (105469947): phosphatidylinositol 4,5-bisphosphate 3-kinase catalytic subunit beta isoform isoform X1 [K00922; EC 2.7.1.153]
  PIK3CD (105478978): phosphatidylinositol 4,5-bisphosphate 3-kinase catalytic subunit delta isoform isoform X1 [K00922; EC 2.7.1.153]
  PIK3CA (105489973): phosphatidylinositol 4,5-bisphosphate 3-kinase catalytic subunit alpha isoform [K00922; EC 2.7.1.153]
  PLCG1 (105496357): 1-phosphatidylinositol 4,5-bisphosphate phosphodiesterase gamma-1 isoform X1 [K01116; EC 3.1.4.11]
  PIK3R1 (105475205): phosphatidylinositol 3-kinase regulatory subunit alpha isoform X1 [K02649]
  PIK3R2 (105488082): LOW QUALITY PROTEIN: phosphatidylinositol 3-kinase regulatory subunit beta [K02649]
  PIK3R3 (105494953): LOW QUALITY PROTEIN: phosphatidylinositol 3-kinase regulatory subunit gamma [K02649]
  PRKCA (105469029): protein kinase C alpha type isoform X1 [K02677; EC 2.7.11.13]
  HRAS (105494134): GTPase HRas isoform X1 [K02833]
  GSK3B (105470323): glycogen synthase kinase-3 beta isoform X1 [K03083; EC 2.7.11.26]
  SOS1 (105465416): son of sevenless homolog 1 [K03099]
  SOS2 (105481847): LOW QUALITY PROTEIN: son of sevenless homolog 2 [K03099]
  SSTR1 (105478011): somatostatin receptor 1 [K04217]
  SSTR2 (105469094): somatostatin receptor 2 [K04218]
  SSTR3 (105464494): somatostatin receptor 3 [K04219]
  SSTR5 (105485873): somatostatin receptor 5 [K04221]
  GHSR (105465651): growth hormone secretagogue receptor [K04284]
  PRKACB (105482741): cAMP-dependent protein kinase catalytic subunit beta isoform X1 [K04345; EC 2.7.11.11]
  PRKACG (105491778): cAMP-dependent protein kinase catalytic subunit gamma [K04345; EC 2.7.11.11]
  PRKACA (105498103): cAMP-dependent protein kinase catalytic subunit alpha isoform X1 [K04345; EC 2.7.11.11]
  GRB2 (105469160): growth factor receptor-bound protein 2 [K04364]
  RAF1 (105477727): RAF proto-oncogene serine/threonine-protein kinase isoform X1 [K04366; EC 2.7.11.1]
  MAP2K1 (105488275): dual specificity mitogen-activated protein kinase kinase 1 [K04368; EC 2.7.12.2]
  MAP2K2 (105485357): dual specificity mitogen-activated protein kinase kinase 2 isoform X1 [K04369; EC 2.7.12.2]
  MAPK1 (105480656): LOW QUALITY PROTEIN: mitogen-activated protein kinase 1 [K04371; EC 2.7.11.24]
  MAPK3 (105482882): mitogen-activated protein kinase 3 [K04371; EC 2.7.11.24]
  ATF4 (105464416): cyclic AMP-dependent transcription factor ATF-4 [K04374]
  FOS (105495778): proto-oncogene c-Fos [K04379]
  MAP3K1 (105499405): mitogen-activated protein kinase kinase kinase 1 isoform X1 [K04416; EC 2.7.11.25]
  MAP2K4 (105473552): dual specificity mitogen-activated protein kinase kinase 4 isoform X1 [K04430; EC 2.7.12.2]
  MAP2K3 (105493311): dual specificity mitogen-activated protein kinase kinase 3 isoform X1 [K04432; EC 2.7.12.2]
  MAP2K6 (105469063): dual specificity mitogen-activated protein kinase kinase 6 isoform X1 [K04433; EC 2.7.12.2]
  CRK (105471621): adapter molecule crk isoform X1 [K04438]
  CRKL (105480670): crk-like protein [K04438]
  MAPK10 (105479668): mitogen-activated protein kinase 10 isoform X1 [K04440; EC 2.7.11.24]
  MAPK9 (105484084): mitogen-activated protein kinase 9 [K04440; EC 2.7.11.24]
  MAPK8 (105486663): mitogen-activated protein kinase 8 isoform X1 [K04440; EC 2.7.11.24]
  MAPK14 (105474512): mitogen-activated protein kinase 14 isoform X1 [K04441; EC 2.7.11.24]
  MAPK13 (105474514): mitogen-activated protein kinase 13 isoform X1 [K04441; EC 2.7.11.24]
  MAPK11 (105489757): mitogen-activated protein kinase 11 [K04441; EC 2.7.11.24]
  MAPK12 (105489758): mitogen-activated protein kinase 12 isoform X1 [K04441; EC 2.7.11.24]
  JAK2 (105491847): tyrosine-protein kinase JAK2 isoform X1 [K04447; EC 2.7.10.2]
  ATF2 (105483203): cyclic AMP-dependent transcription factor ATF-2 isoform X1 [K04450]
  AKT3 (105474669): RAC-gamma serine/threonine-protein kinase isoform X1 [K04456; EC 2.7.11.1]
  AKT1 (105489842): RAC-alpha serine/threonine-protein kinase [K04456; EC 2.7.11.1]
  AKT2 (105495343): RAC-beta serine/threonine-protein kinase isoform X1 [K04456; EC 2.7.11.1]
  EP300 (105464388): histone acetyltransferase p300 [K04498; EC 2.3.1.48]
  CREBBP (105467854): CREB-binding protein isoform X1 [K04498; EC 2.3.1.48]
  GHRHR (105475818): growth hormone releasing hormone receptor [K04584]
  GNAI1 (105475385): guanine nucleotide-binding protein G(i) subunit alpha-1 isoform X1 [K04630]
  GNAI3 (105479273): LOW QUALITY PROTEIN: guanine nucleotide-binding protein G(k) subunit alpha [K04630]
  GNAI2 (105480474): guanine nucleotide-binding protein G(i) subunit alpha-2 isoform X1 [K04630]
  105470577: guanine nucleotide-binding protein G(s) subunit alpha isoforms XLas isoform X1 [K04632]
  105470579: neuroendocrine secretory protein 55 [K04632]
  GNAQ (105498714): guanine nucleotide-binding protein G(q) subunit alpha [K04634]
  GNA11 (105485659): guanine nucleotide-binding protein subunit alpha-11 [K04635]
  STAT3 (105472413): signal transducer and activator of transcription 3 [K04692]
  SOCS1 (105467765): suppressor of cytokine signaling 1 [K04694]
  SOCS2 (105483704): suppressor of cytokine signaling 2 [K04695]
  SOCS3 (105469243): suppressor of cytokine signaling 3 [K04696]
  CACNA1C (105484109): voltage-dependent L-type calcium channel subunit alpha-1C isoform X2 [K04850]
  CACNA1D (105480573): voltage-dependent L-type calcium channel subunit alpha-1D isoform X1 [K04851]
  CACNA1F (105493928): voltage-dependent L-type calcium channel subunit alpha-1F isoform X2 [K04853]
  CACNA1S (105484707): voltage-dependent L-type calcium channel subunit alpha-1S [K04857]
  ITPR1 (105477623): inositol 1,4,5-trisphosphate receptor type 1 isoform X1 [K04958]
  ITPR2 (105492154): inositol 1,4,5-trisphosphate receptor type 2 isoform X1 [K04959]
  ITPR3 (105474470): inositol 1,4,5-trisphosphate receptor type 3 [K04960]
  GHR (105487459): growth hormone receptor isoform X1 [K05080]
  SST (105470887): somatostatin [K05237]
  GHRL (105477694): ghrelin [K05254]
  GHRH (105496306): growth hormone-releasing hormone [K05260]
  105468986: somatotropin isoform X1 [K05438]
  GH1 (105468988): somatotropin isoform X1 [K05438]
  105469367: somatotropin-like [K05438]
  105483028: somatotropin-like isoform X1 [K05438]
  105483030: LOW QUALITY PROTEIN: somatotropin-like [K05438]
  IGF1 (105493817): insulin-like growth factor I isoform X3 [K05459]
  PTK2 (105488506): focal adhesion kinase 1 [K05725; EC 2.7.10.2]
  BCAR1 (105491272): breast cancer anti-estrogen resistance protein 1 isoform X1 [K05726]
  PLCB3 (105469511): 1-phosphatidylinositol 4,5-bisphosphate phosphodiesterase beta-3 [K05858; EC 3.1.4.11]
  PLCB4 (105481530): 1-phosphatidylinositol 4,5-bisphosphate phosphodiesterase beta-4 isoform X1 [K05858; EC 3.1.4.11]
  PLCB1 (105481533): 1-phosphatidylinositol 4,5-bisphosphate phosphodiesterase beta-1 isoform X1 [K05858; EC 3.1.4.11]
  PLCB2 (105492354): 1-phosphatidylinositol 4,5-bisphosphate phosphodiesterase beta-2 isoform X1 [K05858; EC 3.1.4.11]
  PLCG2 (105491204): 1-phosphatidylinositol 4,5-bisphosphate phosphodiesterase gamma-2 isoform X1 [K05859; EC 3.1.4.11]
  CREB1 (105468005): cyclic AMP-responsive element-binding protein 1 isoform X1 [K05870]
  SHC1 (105497981): SHC-transforming protein 1 isoform X1 [K06279]
  IRS2 (105485304): insulin receptor substrate 2 [K07187]
  MTOR (105473151): LOW QUALITY PROTEIN: serine/threonine-protein kinase mTOR [K07203; EC 2.7.11.1]
  KRAS (105492133): GTPase KRas isoform X1 [K07827]
  NRAS (105479146): GTPase NRas [K07828]
  ADCY1 (105494232): adenylate cyclase type 1 [K08041; EC 4.6.1.1]
  ADCY2 (105489474): adenylate cyclase type 2 [K08042; EC 4.6.1.1]
  ADCY3 (105479810): adenylate cyclase type 3 isoform X1 [K08043; EC 4.6.1.1]
  ADCY4 (105477872): adenylate cyclase type 4 isoform X1 [K08044; EC 4.6.1.1]
  ADCY5 (105470270): adenylate cyclase type 5 [K08045; EC 4.6.1.1]
  ADCY6 (105492900): adenylate cyclase type 6 [K08046; EC 4.6.1.1]
  ADCY7 (105492251): adenylate cyclase type 7 [K08047; EC 4.6.1.1]
  ADCY8 (105492815): adenylate cyclase type 8 isoform X1 [K08048; EC 4.6.1.1]
  ADCY9 (105467851): adenylate cyclase type 9 isoform X1 [K08049; EC 4.6.1.1]
  JUNB (105466033): transcription factor jun-B [K09028]
  CREB5 (105475779): cyclic AMP-responsive element-binding protein 5 isoform X1 [K09047]
  CREB3L2 (105471318): cyclic AMP-responsive element-binding protein 3-like protein 2 isoform X1 [K09048]
  CREB3L1 (105471659): cyclic AMP-responsive element-binding protein 3-like protein 1 isoform X3 [K09048]
  CREB3 (105485736): cyclic AMP-responsive element-binding protein 3 [K09048]
  CREB3L3 (105487183): cyclic AMP-responsive element-binding protein 3-like protein 3 [K09048]
  CREB3L4 (105497957): cyclic AMP-responsive element-binding protein 3-like protein 4 isoform X1 [K09048]
  ATF6B (105497591): cyclic AMP-dependent transcription factor ATF-6 beta isoform X1 [K09049]
  POU1F1 (105485503): POU domain transcription factor, class 1 [K09363]
  IGFBP3 (105494236): insulin-like growth factor-binding protein 3 [K10138]
  STAT1 (105468204): signal transducer and activator of transcription 1-alpha/beta [K11220]
  STAT5A (105472122): signal transducer and activator of transcription 5A [K11223]
  STAT5B (105472124): LOW QUALITY PROTEIN: signal transducer and activator of transcription 5B [K11224]
  105489643: adenylate cyclase type 10-like isoform X1 [K11265; EC 4.6.1.1]
  ADCY10 (105493050): LOW QUALITY PROTEIN: adenylate cyclase type 10 [K11265; EC 4.6.1.1]
  IRS1 (105473988): insulin receptor substrate 1 [K16172]
  IGFALS (105485836): insulin-like growth factor-binding protein complex acid labile subunit isoform X1 [K17256]
  IRS4 (105490457): insulin receptor substrate 4 [K17446]
  SHC2 (105486618): SHC-transforming protein 2 isoform X1 [K17447]
  SHC3 (105498803): SHC-transforming protein 3 [K17448]
  SHC4 (105490670): SHC-transforming protein 4 isoform X1 [K17449]
  PRKCB (105485029): protein kinase C beta type isoform X1 [K19662; EC 2.7.11.13]
  PRKCG (105497021): protein kinase C gamma type [K19663; EC 2.7.11.13]
  MRAP2 (105495969): melanocortin-2 receptor accessory protein 2 [K25968]

Name of this pathway: Growth hormone synthesis, secretion and action - Macaca nemestrina (pig-tailed macaque)
KEGG pathway mni04935
Class: Organismal Systems > Endocrine system

Growth hormone (GH) is a peptide hormone secreted from the anterior pituitary and plays a critical role in cell growth, development, and metabolism throughout the body. GH secretion occurs episodically and is primarily under the control of two hypothalamic neuroendocrine hormones: GH-releasing hormone (GHRH), which stimulates GH secretion, and somatostatin, which inhibits GH secretion. GHRH interacts with a G protein-coupled receptor (GHRHR) in somatotroph cells to activate the cAMP signaling pathway, which leads to increased GH mRNA transcription and release. Once released into the circulation, GH binds to cell-surface GHR in target tissues such as liver, muscle, bone, and adipose tissue. Binding leads to activation of JAK2 that in turn triggers an array of signaling cascade including Raf-MEK-ERK, PI3K-Akt, and STAT5. ERK, Akt, and STAT5 all promote growth via the synthesis and secretion of IGF-1.
